EMBL GEMs Wenxinia marina DSM 24838: Folate Metabolism
Organism: Wenxinia marina DSM 24838
13 reactions and 10 genes.
The model file names no subsystems; reactions are grouped by the subsystem or pathway that their identifiers have in BiGG, VMH, KEGG or MetaCyc, so a group may be only a fragment of its pathway.

- Glycolaldehyde + H2O + NAD+ -> Glycolate + 2 H+ + NADH in the cytosol. Glycolaldehyde dehydrogenase (EC 1.2.1.21), encoded by WP_018301820.1.
- ATP + 2 Amino 4 hydroxy 6 hydroxymethyl 7 8 dihydropteridine -> AMP + H+ + 2 Amino 4 hydroxy 6 hydroxymethyl 7 8 dihydropteridine diphosphate in the cytosol. 2-amino-4-hydroxy-6-hydroxymethyldihydropteridine diphosphokinase, encoded by WP_081617147.1.
- 4-Aminobenzoate + 2 Amino 4 hydroxy 6 hydroxymethyl 7 8 dihydropteridine diphosphate -> Dihydropteroate + Diphosphate in the cytosol. Dihydropteroate synthase (EC 2.5.1.15), encoded by WP_018303048.1 or WP_081617147.1.
- 5,10-Methylenetetrahydrofolate + NADP+ <-> 5,10-Methenyltetrahydrofolate + NADPH in the cytosol. Methylenetetrahydrofolate dehydrogenase (NADP) (EC 1.5.1.5), encoded by WP_018301854.1.
- H2O + 5,10-Methenyltetrahydrofolate <-> 10-Formyltetrahydrofolate + H+ in the cytosol. Methenyltetrahydrofolate cyclohydrolase (EC 3.5.4.9), encoded by WP_018301854.1 or WP_018301855.1.
- H2O + 5,10-Methenyltetrahydrofolate -> 5-Formyltetrahydrofolate + H+ in the cytosol. Tetrahydrofolate aminomethyltransferase (EC 2.1.2.10), encoded by WP_018303063.1.
- 5-Formyltetrahydrofolate + H+ -> H2O + 5,10-Methenyltetrahydrofolate in the cytosol. Aminomethyltransferase (EC 2.1.2.10), encoded by WP_018301364.1 or WP_018302946.1.
- 5-Formyltetrahydrofolate + ATP -> ADP + 5,10-Methenyltetrahydrofolate + Phosphate in the cytosol. 5 formethyltetrahydrofolate cyclo ligase (EC 6.3.3.2), encoded by WP_018301766.1.
- 5-Formyltetrahydrofolate + L-Glutamate + H+ -> 5,6,7,8-Tetrahydrofolate + N-Formyl-L-glutamate in the cytosol. 5-Formyltetrahydrofolate (EC 2.1.2.5), no gene assigned.
- ATP + Formate + 5,6,7,8-Tetrahydrofolate -> 10-Formyltetrahydrofolate + ADP + Phosphate in the cytosol. Formate-tetrahydrofolate ligase (EC 6.3.4.3), encoded by WP_018301855.1.
- 5,10-Methylenetetrahydrofolate + NAD+ -> 5,10-Methenyltetrahydrofolate + NADH in the cytosol. Methylenetetrahydrofolate dehydrogenase  NAD (EC 1.5.1.15), no gene assigned.
- 2 H+ + 5,10-Methylenetetrahydrofolate + NADH -> 5-Methyltetrahydrofolate + NAD+ in the cytosol. 5,10-methylenetetrahydrofolate reductase (NADH) (EC 1.5.1.20), encoded by WP_026198300.1.
- H+ + 5,10-Methylenetetrahydrofolate + NADH -> 5-Methyltetrahydrofolate + NAD+ in the cytosol. 5,10-methylenetetrahydrofolate reductase (NADH) (EC 1.5.1.20), encoded by WP_026198300.1.